AMP biosynthesis via de novo pathway in Bifidobacterium callitrichos

Class: Purine metabolism. Proteins placed by automatic annotation (unreviewed entries).

Sub-pathway: AMP from IMP
Step 1 of 2: adenylosuccinate synthase (EC 6.3.4.4). Genes: purA (CPA40_10155, A0A2T3G829)
  IMP + L-aspartate + GTP = N(6)-(1,2-dicarboxyethyl)-AMP + GDP + phosphate + 2 H(+) [RHEA:15753]
